# Phenylalanine, tyrosine and tryptophan biosynthesis - Parachlamydia acanthamoebae
KEGG pathway puv00400
Organism: Parachlamydia acanthamoebae (Prokaryotes > Bacteria > Chlamydiota > Parachlamydia)
Derived from the reference map by orthology, which does not show that the pathway is active here.
Class: Metabolism > Amino acid metabolism

[Shikimate pathway, phosphoenolpyruvate + erythrose-4P => chorismate (module M00022, complete in this genome)]
1) Phosphoenolpyruvate + D-Erythrose 4-phosphate => 2-Dehydro-3-deoxy-D-arabino-heptonate 7-phosphate. Phosphoenolpyruvate + D-Erythrose 4-phosphate + H2O <=> 2-Dehydro-3-deoxy-D-arabino-heptonate 7-phosphate + Orthophosphate (R01826, EC 2.5.1.54). Catalysed by 3-deoxy-7-phosphoheptulonate synthase: aroH (PUV_23220).
2) 2-Dehydro-3-deoxy-D-arabino-heptonate 7-phosphate => 3-Dehydroquinate. 2-Dehydro-3-deoxy-D-arabino-heptonate 7-phosphate <=> 3-Dehydroquinate + Orthophosphate (R03083, EC 4.2.3.4). Catalysed by 3-dehydroquinate synthase: aroB (PUV_21110).
3) 3-Dehydroquinate <=> 3-Dehydroshikimate. 3-Dehydroquinate <=> 3-Dehydroshikimate + H2O (R03084, EC 4.2.1.10). Catalysed by 3-dehydroquinate dehydratase / shikimate dehydrogenase: aroE (PUV_21100).
4) 3-Dehydroshikimate <=> Shikimate. Shikimate + NADP+ <=> 3-Dehydroshikimate + NADPH + H+ (R02413, EC 1.1.1.25). Catalysed by 3-dehydroquinate dehydratase / shikimate dehydrogenase: aroE.
5) Shikimate => Shikimate 3-phosphate. ATP + Shikimate <=> ADP + Shikimate 3-phosphate (R02412, EC 2.7.1.71). Catalysed by shikimate kinase: aroK (PUV_21130).
6) Shikimate 3-phosphate <=> 5-O-(1-Carboxyvinyl)-3-phosphoshikimate. Phosphoenolpyruvate + Shikimate 3-phosphate <=> Orthophosphate + 5-O-(1-Carboxyvinyl)-3-phosphoshikimate (R03460, EC 2.5.1.19). Catalysed by 3-phosphoshikimate 1-carboxyvinyltransferase: aroA (PUV_21140).
7) 5-O-(1-Carboxyvinyl)-3-phosphoshikimate => Chorismate. 5-O-(1-Carboxyvinyl)-3-phosphoshikimate <=> Chorismate + Orthophosphate (R01714, EC 4.2.3.5). Catalysed by chorismate synthase: aroC (PUV_21120).

[Further reactions]
- Chorismate => Anthranilate. Chorismate + Ammonia <=> Anthranilate + Pyruvate + H2O (R00985, EC 4.1.3.27). Catalysed by anthranilate synthase component II: pabA (PUV_11630).
- Chorismate => Anthranilate. Chorismate + L-Glutamine <=> Anthranilate + Pyruvate + L-Glutamate (R00986, EC 4.1.3.27). Catalysed by anthranilate synthase component II: pabA.
- Phenylpyruvate <=> L-Phenylalanine. L-Phenylalanine + 2-Oxoglutarate <=> Phenylpyruvate + L-Glutamate (R00694, EC 2.6.1.1). Catalysed by aspartate aminotransferase: aspC (PUV_01180).
- 3-(4-Hydroxyphenyl)pyruvate <=> L-Tyrosine. L-Tyrosine + 2-Oxoglutarate <=> 3-(4-Hydroxyphenyl)pyruvate + L-Glutamate (R00734, EC 2.6.1.1). Catalysed by aspartate aminotransferase: aspC.

[Modules complete in this genome]
- Shikimate pathway, phosphoenolpyruvate + erythrose-4P => chorismate (M00022)
